A KEGG organism pathway
Organism: Paraconexibacter antarcticus (Prokaryotes > Bacteria > Actinomycetota > Paraconexibacter)
Derived from the reference map by orthology, which does not show that the pathway is active here.

Genes
- mfd (NBH00_18975): transcription-repair coupling factor [K03723; EC 5.6.2.4]
- uvrA (NBH00_13950): excinuclease ABC subunit UvrA [K03701]
- uvrB (NBH00_13935): excinuclease ABC subunit UvrB [K03702]
- uvrC (NBH00_07100): excinuclease ABC subunit UvrC [K03703]
- NBH00_16550: UvrD-helicase domain-containing protein [K03657; EC 5.6.2.4]
- NBH00_24285: ATP-dependent helicase [K03657; EC 5.6.2.4]
- NBH00_06615: AAA family ATPase [K03657; EC 5.6.2.4]
- polA (NBH00_13905): DNA polymerase I [K02335; EC 2.7.7.7]
- ligA (NBH00_19635): NAD-dependent DNA ligase LigA [K01972; EC 6.5.1.2]
- ligA (NBH00_04995): NAD-dependent DNA ligase LigA [K01972; EC 6.5.1.2]

This pathway is Nucleotide excision repair - Paraconexibacter antarcticus.
KEGG pathway parn03420
Class: Genetic Information Processing > Replication and repair
